One subsystem of EMBL GEMs Trichococcus collinsii, a genome-scale metabolic model of Trichococcus collinsii: 22 reactions and 14 genes.
The model file names no subsystems; reactions are grouped by the subsystem or pathway that their identifiers have in BiGG, VMH, KEGG or MetaCyc, so a group may be only a fragment of its pathway.

1. Homoserine O trans acetylase, EC 2.3.1.31
   Acetyl-CoA + L-Homoserine <=> CoA + O Acetyl L homoserine  (cytosol)
   Genes: WP_086986927.1 or WP_086987200.1

2. O acetylhomoserine  thiol  lyase, EC 2.5.1.49
   Hydrogen sulfide + O Acetyl L homoserine => Acetate + H+ + L-Homocysteine  (cytosol)
   Genes: WP_086985379.1 or WP_086987200.1

3. Homocysteine S-methyltransferase, EC 2.1.1.10
   S-Adenosyl-L-methionine + L-Homocysteine => S-Adenosyl-L-homocysteine + H+ + L-Methionine  (cytosol)
   Genes: WP_086986400.1

4. S-adenosylhomocysteine nucleosidase, EC 3.2.2.9
   S-Adenosyl-L-homocysteine + H2O => Adenine + S-Ribosyl-L-homocysteine  (cytosol)
   Genes: WP_086985409.1

5. S-ribosylhomocysteine cleavage enzyme, EC 4.4.1.21
   S-Ribosyl-L-homocysteine => 4,5-dihydroxy-2,3-pentanedione + L-Homocysteine  (cytosol)
   Genes: WP_086987588.1

6. 4,5-dihydroxy-2,3-pentanedione cyclization (spontaneous)
   4,5-dihydroxy-2,3-pentanedione => H2O + 4-hydroxy-5-methyl-3(2H)-furanone  (cytosol)
   Genes: none (spontaneous)

7. Homocysteine Methyltransferase, EC 2.1.1.10
   L-Homocysteine + S-Methyl-L-methionine => H+ + 2 L-Methionine  (cytosol)
   Genes: WP_086986400.1

8. Methionine adenosyltransferase, EC 2.5.1.6
   ATP + H2O + L-Methionine => S-Adenosyl-L-methionine + Phosphate + Diphosphate  (cytosol)
   Genes: WP_086986905.1

9. Cytosine 5 methyltransferase, EC 2.1.1.37
   S-Adenosyl-L-methionine + Cytosine <=> S-Adenosyl-L-homocysteine + H+ + 5-Methylcytosine  (cytosol)

10. Methionine g lyase, EC 4.4.1.11
   H2O + L-Methionine => 2-Oxobutanoate + Ammonium + Methanethiol  (cytosol)
   Genes: WP_086984700.1

11. Methionine oxidation (spontaneous)
   Hydrogen peroxide + L-Methionine => H2O + L-Methionine Sulfoxide  (cytosol)
   Genes: none (spontaneous)

12. L-methionine-S-oxide reductase, EC 1.8.4.14
   L-Methionine Sulfoxide + Reduced thioredoxin => H2O + L-Methionine + Oxidized thioredoxin  (cytosol)
   Genes: WP_086985180.1

13. Methionine oxidation 2 (spontaneous)
   Hydrogen peroxide + L-Methionine => H2O + L-methionine-R-sulfoxide  (cytosol)
   Genes: none (spontaneous)

14. L-methionine-R-sulfoxide reductase, EC 1.8.4.14
   L-methionine-R-sulfoxide + Reduced thioredoxin => H2O + L-Methionine + Oxidized thioredoxin  (cytosol)
   Genes: WP_086985180.1

15. Methionine synthase, EC 2.1.1.13
   5-Methyltetrahydrofolate + L-Homocysteine => H+ + L-Methionine + 5,6,7,8-Tetrahydrofolate  (cytosol)
   Genes: WP_086987087.1 or WP_086987153.1 or WP_086987154.1

16. METS, EC 2.1.1.13
   5-Methyltetrahydrofolate + L-Homocysteine => L-Methionine + 5,6,7,8-Tetrahydrofolate  (cytosol)
   Genes: WP_086987087.1

17. Metb1, EC 2.5.1.48
   L-Cysteine + O Acetyl L homoserine => Acetate + L-Cystathionine + H+  (cytosol)

18. Cystathionine b-lyase, EC 4.4.1.8
   L-Cystathionine + H2O => L-Homocysteine + Ammonium + Pyruvate  (cytosol)
   Genes: WP_086986427.1

19. Homoserine O-succinyltransferase, EC 2.3.1.46
   L-Homoserine + Succinyl-CoA => CoA + O-Succinyl-L-homoserine  (cytosol)
   Genes: WP_086986927.1

20. O succinylhomoserine lyase  H2S, EC 2.5.1.-, 2.5.1.48
   Hydrogen sulfide + O-Succinyl-L-homoserine => L-Homocysteine + Succinate  (cytosol)
   Genes: WP_086987334.1

21. O-succinylhomoserine lyase (H2S), EC 2.5.1.48
   Hydrogen sulfide + O-Succinyl-L-homoserine => H+ + L-Homocysteine + Succinate  (cytosol)
   Genes: WP_086987200.1

22. O succinylhomoserine lyase  elimination   reversible, EC 4.2.99.9
   H2O + O-Succinyl-L-homoserine => 2-Oxobutanoate + H+ + Ammonium + Succinate  (cytosol)
   Genes: WP_086987334.1

Genes: WP_086985409.1, WP_086985379.1, WP_086987200.1, WP_086986427.1, WP_086986400.1, WP_086986927.1, WP_086986905.1, WP_086984700.1, WP_086987087.1, WP_086987153.1, WP_086987154.1, WP_086985180.1, WP_086987588.1, WP_086987334.1

Subsystem: Methionine Metabolism